Protein homeostasis > autophagy > phagophore expansion > ATG8-binding cargo receptor activities > cargo receptor protein (PUX7/8/9/13)
Selaginella moellendorffii, MapMan bin assignment (PLAZA 5.0)

Identifier: 19.3.3.1.4
Parent bin: Protein homeostasis > autophagy > phagophore expansion > ATG8-binding cargo receptor activities

Genes assigned to this bin (1):
- SMO271G0047
